Nitrate assimilation

Organism: Nelumbo nucifera
Source: Plant Reactome R-NNU-1119291; GO: nitrate assimilation (GO:0042128)

Inferred computationally, by protein orthology, from the curated rice pathway; names of forms and residue numbers follow that pathway's proteins.

Part of: Inorganic nutrients metabolism

Steps (the source gives no order):

Reaction 1: Formation of L-Gln from L-Glu in cytosol
Inputs: NH3 + ATP + L-Glu
Outputs: ADP + L-Gln + Pi
Compartment: cytosol
Enzyme or catalyst: Homologues of glutamate-ammonia ligase, glutamine synthetase activity (EC 6.3.1.2)
Where:
  L-Glu = L-glutamate(1-)
  L-Gln = L-glutamine zwitterion
  Homologues of glutamate-ammonia ligase = any of NNU_20724-RA, NNU_17453-RA
Leads on, in another pathway, to: L-glutamine+2-oxaloglutarate+ 2 reduced ferredoxins->2 L-glutamate+2 oxidized ferredoxins (in Glutamate biosynthesis V); glutamate synthesis (NADH dependent) plastidic (in Glutamate biosynthesis IV)

Reaction 2: nitrate reductase (NADH)
Inputs: H+ + NADH + NO3-
Outputs: H2O + NAD+ + Nitrite
Compartment: cytosol
Enzyme or catalyst: Homologues of nitrate reductase (LOC_OS02G53130), nitrate reductase (NADH) activity (EC 1.7.1.1)
Where:
  NO3- = nitrate
  Homologues of nitrate reductase (LOC_OS02G53130) = any of NNU_07777-RA, NNU_18362-RA

Participating genes (4): NNU_07777-RA, NNU_17453-RA, NNU_18362-RA, NNU_20724-RA